One subsystem of Gut microbiome atlas model msp_0114, a genome-scale metabolic model of Bacteroides coprophilus (metagenomic species pangenome msp_0114): 14 reactions.
The model file names no subsystems; reactions are grouped by the subsystem or pathway that their identifiers have in BiGG, VMH, KEGG or MetaCyc, so a group may be only a fragment of its pathway.

reaction | equation | compartment | EC | gene rule | PMID
2-Acetolactate pyruvate-lyase (carboxylating) | 2 Pyruvate + H+ -> CO2 + ALCTT | cytosol | 2.2.1.6, 4.1.3.18 | - | -
2,3-Dihydroxy-3-methylbutanoate:NADP+ oxidoreductase (isomerizing) | NADPH + H+ + ALCTT -> NADP + 2,3-Dihydroxy-isovalerate | cytosol | 1.1.1.86 | - | -
2,3-Dihydroxy-3-methylbutanoate hydro-lyase | 2,3-Dihydroxy-isovalerate -> H2O + 3-Methyl-2-oxobutanoate | cytosol | 4.2.1.9 | - | -
5,10-Methylenetetrahydrofolate:3-methyl-2-oxobutanoate | H2O + 3-Methyl-2-oxobutanoate + 5-10-Methylenetetrahydrofolate <-> Tetrahydrofolate + 2-Dehydropantoate | cytosol | 2.1.2.11 | - | -
(R)-Pantoate:NADP+ 2-oxidoreductase | NADPH + H+ + 2-Dehydropantoate -> NADP + Pantoate | cytosol | 1.1.1.169 | - | -
ATP:pantothenate 4'-phosphotransferase | ATP + Pantetheine -> ADP + Phosphopantetheine | cytosol | 2.7.1.33, 2.7.1.34 | - | -
ATP:pantetheine-4'-phosphate adenylyltransferase | ATP + Phosphopantetheine <-> PPi + Dephospho-CoA | cytosol | 2.7.7.3 | - | -
ATP:dephospho-CoA 3'-phosphotransferase | ATP + Dephospho-CoA -> ADP + CoA | cytosol | 2.7.1.24 | - | -
Dephospho-CoA nucleotidohydrolase | H2O + Dephospho-CoA -> AMP + Phosphopantetheine | cytosol | 3.6.1.9 | - | -
ATP:pantothenate 4'-phosphotransferase | ATP + N-Pantothenoylcysteine <-> ADP + (R)-4'-Phosphopantothenoyl-L-cysteine | cytosol | 2.7.1.33 | - | -
N-[(R)-4'-Phosphopantothenoyl]-L-cysteine carboxy-lyase | H+ + (R)-4'-Phosphopantothenoyl-L-cysteine -> CO2 + Phosphopantetheine | cytosol | 4.1.1.36 | - | -
CoA:apo-[acyl-carrier-protein] pantetheinephosphotransferase | CoA + apo-ACP -> Adenosine 3-5-bisphosphate + ACP | cytosol | 2.7.8.7 | - | -
ATP:pantothenate 4'-phosphotransferase | ATP + PAN -> ADP + 4-phosphopantothenate | cytosol | 2.7.1.33 | - | -
phosphopantothenate-cysteine ligase | CTP + L-Cysteine + 4-phosphopantothenate -> PPi + CMP + (R)-4'-Phosphopantothenoyl-L-cysteine | cytosol | 6.3.2.5 | - | -

Subsystem: Pantothenate and CoA biosynthesis